Organism: Dermacoccus nishinomiyaensis M25, genome GCF_000725405.1 (Actinomycetota); 9 of 12 orthologous groups of one pathway present.

- ModA, ABC-type molybdate transport system, periplasmic component (COG0725): HX89_RS11280 (WP_038569296.1, 266 aa)
- ModB, ABC-type molybdate transport system, permease component (COG4149): HX89_RS11285 (WP_235181943.1, 274 aa)
- MoaA, GTP 3',8-cyclase MoaA (COG2896; EC 4.1.99.22): HX89_RS06475 (WP_081873805.1, 356 aa)
  GTP + AH2 + S-adenosyl-L-methionine = (8S)-3',8-cyclo-7,8-dihydroguanosine 5'-triphosphate + 5'-deoxyadenosine + L-methionine + A + H(+)
- MoaC, Molybdenum cofactor biosynthesis enzyme MoaC (COG0315; EC 4.6.1.17): HX89_RS11040 (WP_006943919.1, 155 aa)
  (8S)-3',8-cyclo-7,8-dihydroguanosine 5'-triphosphate = cyclic pyranopterin phosphate + diphosphate
- MoaE, Molybdopterin synthase catalytic subunit MoaE (COG0314; EC 2.8.1.12): HX89_RS06470 (WP_006944537.1, 145 aa)
  2 [molybdopterin-synthase sulfur-carrier protein]-C-terminal-Gly-aminoethanethioate + cyclic pyranopterin phosphate + H2O = molybdopterin + 2 [molybdopterin-synthase sulfur-carrier protein]-C-terminal Gly-Gly + 2 H(+)
- MobA, Molybdopterin-guanine dinucleotide biosynthesis protein A (COG0746; EC 2.7.7.77): HX89_RS12680 (WP_051806217.1, 242 aa)
  Mo-molybdopterin + GTP + H(+) = Mo-molybdopterin guanine dinucleotide + diphosphate
- ThiF, Molybdopterin biosynthesis adenylyltransferase (COG0476; EC 2.7.7.80): HX89_RS14395 (WP_167539831.1, 435 aa)
  [molybdopterin-synthase sulfur-carrier protein]-C-terminal Gly-Gly + ATP + H(+) = [molybdopterin-synthase sulfur-carrier protein]-C-terminal Gly-Gly-AMP + diphosphate
- MoeA, Molybdopterin Mo-transferase (COG0303; EC 2.10.1.1): HX89_RS11045 (WP_051806111.1, 429 aa)
  adenylyl-molybdopterin + molybdate = Mo-molybdopterin + AMP + H(+)
- MoaB, Molybdopterin adenylyltransferase MoaB/MogA (COG0521; EC 2.7.7.75): HX89_RS11035 (WP_038569216.1, 162 aa)
  molybdopterin + ATP + H(+) = adenylyl-molybdopterin + diphosphate
Not found in this genome: ModC (COG4148), MoaD (COG1977), MobB (COG1763)

Pathway or system: Molybdopterin biosynthesis.
